Multi-process regulation > ppGpp (hyperphosphorylated guanylate) signalling > ppGpp hydrolase (RSH1)
Tripterygium wilfordii, MapMan bin assignment (PLAZA 5.0)

Identifier: 27.13.3
Parent bin: Multi-process regulation > ppGpp (hyperphosphorylated guanylate) signalling

Genes assigned to this bin (1):
- TWI14G0472
